A KEGG organism pathway
Organism: Usitatibacter rugosus (Prokaryotes > Bacteria > Betaproteobacteria > Usitatibacter)
Derived from the reference map by orthology, which does not show that the pathway is active here.

Genes
- DSM104443_02916: hypothetical protein [K12373; EC 3.2.1.52]

Name of this pathway: Other glycan degradation - Usitatibacter rugosus
KEGG pathway uru00511
Class: Metabolism > Glycan biosynthesis and metabolism
